Pyrimidine metabolism - Polaromonas vacuolata
KEGG pathway pvac00240
Organism: Polaromonas vacuolata (Prokaryotes > Bacteria > Betaproteobacteria > Polaromonas)
The steps and any description are KEGG's general ones. This genome's genes are matched to them by orthology.
Class: Metabolism > Nucleotide metabolism

Pyrimidine deoxyribonucleotide biosynthesis, UDP => dTTP (module M00938, complete in this genome):
Step 1: UDP => dUDP. dUDP + Thioredoxin disulfide + H2O <=> Thioredoxin + UDP (R02018, EC 1.17.4.1). Catalysed by ribonucleoside-diphosphate reductase alpha chain: nrdZ_1 (HC248_01955), nrdZ_2 (HC248_02006), nrdA (HC248_02789); ribonucleoside-diphosphate reductase beta chain: nrdB (HC248_02790).
Step 2: dUDP <=> dUTP. ATP + dUDP <=> ADP + dUTP (R02331, EC 2.7.4.6). Catalysed by nucleoside-diphosphate kinase: ndk (HC248_01264).
Step 3: dUTP => dUMP. dUTP + H2O <=> dUMP + Diphosphate (R02100, EC 3.6.1.23). Catalysed by dUTP diphosphatase: dut (HC248_02033).
Step 4: dUMP => dTMP. dUMP + 5,10-Methylenetetrahydrofolate <=> Dihydrofolate + dTMP (R02101, EC 2.1.1.45). Catalysed by thymidylate synthase: thyA (HC248_02540).
Step 5: dTMP => dTDP. ATP + dTMP <=> ADP + dTDP (R02094, EC 2.7.4.9). Catalysed by dTMP kinase: tmk (HC248_01681).
Step 6: dTDP <=> dTTP. ATP + dTDP <=> ADP + dTTP (R02093, EC 2.7.4.6). Catalysed by nucleoside-diphosphate kinase: ndk.

Pyrimidine ribonucleotide biosynthesis, UMP => UDP/UTP,CDP/CTP (module M00052, complete in this genome):
Step 1: UMP <=> UDP. ATP + UMP <=> ADP + UDP (R00158, EC 2.7.4.22). Catalysed by uridylate kinase: pyrH (HC248_02212).
Step 2: UDP <=> UTP. ATP + UDP <=> ADP + UTP (R00156, EC 2.7.4.6). Catalysed by nucleoside-diphosphate kinase: ndk.
Step 3: UTP => CTP. ATP + UTP + Ammonia <=> ADP + Orthophosphate + CTP (R00571, EC 6.3.4.2). Catalysed by CTP synthase: pyrG (HC248_02035). Alternatively: ATP + UTP + L-Glutamine + H2O <=> ADP + Orthophosphate + CTP + L-Glutamate (R00573, EC 6.3.4.2). Catalysed by CTP synthase: pyrG.
Step 4: CTP <=> CDP. ATP + CDP <=> ADP + CTP (R00570, EC 2.7.4.6). Catalysed by nucleoside-diphosphate kinase: ndk.

Deoxyribonucleotide biosynthesis, ADP/GDP/CDP/UDP => dATP/dGTP/dCTP/dUTP (module M00053, complete in this genome):
Step 1: ADP => dADP. dADP + Thioredoxin disulfide + H2O <=> Thioredoxin + ADP (R02017, EC 1.17.4.1). Catalysed by ribonucleoside-diphosphate reductase alpha chain: nrdZ_1, nrdZ_2, nrdA; ribonucleoside-diphosphate reductase beta chain: nrdB.
Step 2: dADP => dATP. ATP + dADP <=> ADP + dATP (R01137, EC 2.7.4.6). Catalysed by nucleoside-diphosphate kinase: ndk.
Step 3: New starting compound: GDP => dGDP. dGDP + Thioredoxin disulfide + H2O <=> GDP + Thioredoxin (R02019, EC 1.17.4.1). Catalysed by ribonucleoside-diphosphate reductase alpha chain: nrdZ_1, nrdZ_2, nrdA; ribonucleoside-diphosphate reductase beta chain: nrdB.
Step 4: dGDP => dGTP. ATP + dGDP <=> ADP + dGTP (R01857, EC 2.7.4.6). Catalysed by nucleoside-diphosphate kinase: ndk.
Step 5: New starting compound: CDP => dCDP. dCDP + Thioredoxin disulfide + H2O <=> Thioredoxin + CDP (R02024, EC 1.17.4.1). Catalysed by ribonucleoside-diphosphate reductase alpha chain: nrdZ_1, nrdZ_2, nrdA; ribonucleoside-diphosphate reductase beta chain: nrdB.
Step 6: dCDP <=> dCTP. ATP + dCDP <=> ADP + dCTP (R02326, EC 2.7.4.6). Catalysed by nucleoside-diphosphate kinase: ndk.
Step 7: New starting compound: UDP => dUDP. Reaction R02018 (nrdZ_1, nrdZ_2, nrdA, nrdB), as in step 1 of module M00938.
Step 8: dUDP <=> dUTP. Reaction R02331 (ndk), as in step 2 of module M00938.

De novo pyrimidine biosynthesis, glutamine (+ PRPP) => UMP (module M00051, partly present):
Step 1: L-Glutamine => Carbamoyl phosphate. 2 ATP + L-Glutamine + HCO3- + H2O <=> 2 ADP + Orthophosphate + L-Glutamate + Carbamoyl phosphate (R00575, EC 6.3.5.5). Catalysed by carbamoyl-phosphate synthase large subunit: carB (HC248_02197); carbamoyl-phosphate synthase small subunit: carA (HC248_02198).
Step 2: Carbamoyl phosphate => N-Carbamoyl-L-aspartate. Carbamoyl phosphate + L-Aspartate <=> Orthophosphate + N-Carbamoyl-L-aspartate (R01397, EC 2.1.3.2). Catalysed by aspartate carbamoyltransferase catalytic subunit: pyrB (HC248_03060).
Step 3: N-Carbamoyl-L-aspartate <=> (S)-Dihydroorotate. (S)-Dihydroorotate + H2O <=> N-Carbamoyl-L-aspartate (R01993, EC 3.5.2.3). Catalysed by dihydroorotase: pyrC (HC248_02847), pyrC' (HC248_03061).
Step 4: (S)-Dihydroorotate <=> Orotate. (S)-Dihydroorotate + Quinone <=> Orotate + Hydroquinone (R01868, EC 1.3.5.2). Catalysed by dihydroorotate dehydrogenase: pyrD (HC248_02155).
Step 5: Orotate + 5-Phospho-alpha-D-ribose 1-diphosphate <=> Orotidine 5'-phosphate. Orotidine 5'-phosphate + Diphosphate <=> Orotate + 5-Phospho-alpha-D-ribose 1-diphosphate (R01870, EC 2.4.2.10). Catalysed by orotate phosphoribosyltransferase: pyrE (HC248_00127).
Step 6: Orotidine 5'-phosphate => UMP. Orotidine 5'-phosphate <=> UMP + CO2 (R00965, EC 4.1.1.23). Catalysed by orotidine-5'-phosphate decarboxylase: pyrF (HC248_03417).

Further reactions:
* 3-Ureidopropionate => beta-Alanine. 3-Ureidopropionate + H2O <=> beta-Alanine + CO2 + Ammonia (R00905, EC 3.5.1.6). Catalysed by beta-ureidopropionase / N-carbamoyl-L-amino-acid hydrolase: amaB_1 (HC248_00725), amaB_2 (HC248_03150).
* (R)-3-Ureidoisobutyrate => (R)-3-Amino-2-methylpropanoate. (R)-3-Ureidoisobutyrate + H2O <=> (R)-3-Amino-2-methylpropanoate + CO2 + Ammonia (R04666, EC 3.5.1.6). Catalysed by beta-ureidopropionase / N-carbamoyl-L-amino-acid hydrolase: amaB_1, amaB_2.
* Uracil => UMP. UMP + Diphosphate <=> Uracil + 5-Phospho-alpha-D-ribose 1-diphosphate (R00966, EC 2.4.2.9). Catalysed by uracil phosphoribosyltransferase: upp (HC248_01868); pyrimidine operon attenuation protein / uracil phosphoribosyltransferase: pyrR (HC248_03059).
* UMP => Uridine. UMP + H2O <=> Uridine + Orthophosphate (R00963, EC 3.1.3.5). Catalysed by 5'-nucleotidase: yhcR (HC248_02589), HC248_02965; 5'/3'-nucleotidase: surE (HC248_01543).
* Uridine <=> Uracil. Uridine + Orthophosphate <=> Uracil + alpha-D-Ribose 1-phosphate (R01876, EC 2.4.2.2). Catalysed by purine/pyrimidine-nucleoside phosphorylase: ppnP (HC248_02653).
* dUMP => dUDP. ATP + dUMP <=> ADP + dUDP (R02098, EC 2.7.4.9). Catalysed by dTMP kinase: tmk.
* dUMP => Deoxyuridine. dUMP + H2O <=> Deoxyuridine + Orthophosphate (R02102, EC 3.1.3.5). Catalysed by 5'-nucleotidase: yhcR, HC248_02965; 5'/3'-nucleotidase: surE.
* dTMP => Thymidine. dTMP + H2O <=> Thymidine + Orthophosphate (R01569, EC 3.1.3.5). Catalysed by 5'-nucleotidase: yhcR, HC248_02965; 5'/3'-nucleotidase: surE.
* Thymidine <=> Thymine + 2-Deoxy-D-ribose 1-phosphate. Thymidine + Orthophosphate <=> Thymine + 2-Deoxy-D-ribose 1-phosphate (R01570, EC 2.4.2.2). Catalysed by purine/pyrimidine-nucleoside phosphorylase: ppnP.
* dTTP => dTMP. dTTP + H2O <=> dTMP + Diphosphate (R11323, EC 3.6.1.-). Catalysed by nucleoside triphosphate pyrophosphatase: yceF (HC248_00776), maf (HC248_01861).
* UTP => UMP. UTP + H2O <=> UMP + Diphosphate (R00662, EC 3.6.1.-). Catalysed by nucleoside triphosphate pyrophosphatase: yceF, maf; UTP pyrophosphatase: ygjP (HC248_00928).
* CTP => CMP. CTP + H2O <=> CMP + Diphosphate (R00515, EC 3.6.1.-). Catalysed by nucleoside triphosphate pyrophosphatase: yceF, maf.
* Cytosine <=> Cytidine. Cytidine + Orthophosphate <=> Cytosine + alpha-D-Ribose 1-phosphate (R02296, EC 2.4.2.2). Catalysed by purine/pyrimidine-nucleoside phosphorylase: ppnP.
* CMP => Cytidine. CMP + H2O <=> Cytidine + Orthophosphate (R00511, EC 3.1.3.5). Catalysed by 5'-nucleotidase: yhcR, HC248_02965; 5'/3'-nucleotidase: surE.
* dCMP => Deoxycytidine. dCMP + H2O <=> Deoxycytidine + Orthophosphate (R01664, EC 3.1.3.5). Catalysed by 5'-nucleotidase: yhcR, HC248_02965; 5'/3'-nucleotidase: surE.
* 2'-Deoxy-5-hydroxymethylcytidine-5'-diphosphate => 2'-Deoxy-5-hydroxymethylcytidine-5'-triphosphate. 2'-Deoxy-5-hydroxymethylcytidine-5'-diphosphate + ATP <=> 2'-Deoxy-5-hydroxymethylcytidine-5'-triphosphate + ADP (R00139, EC 2.7.4.6). Catalysed by nucleoside-diphosphate kinase: ndk.
* dCTP => dUTP. dCTP + H2O <=> dUTP + Ammonia (R02325, EC 3.5.4.13). Catalysed by dCTP deaminase: dcd (HC248_02700).
* 3'-UMP => Uridine. 3'-UMP + H2O <=> Uridine + Orthophosphate (R01877, EC 3.1.3.6). Catalysed by 5'/3'-nucleotidase: surE.
* 3'-CMP => Cytidine. 3'-CMP + H2O <=> Cytidine + Orthophosphate (R02370, EC 3.1.3.6). Catalysed by 5'/3'-nucleotidase: surE.

Modules complete in this genome:
* Pyrimidine ribonucleotide biosynthesis, UMP => UDP/UTP,CDP/CTP (M00052)
* Deoxyribonucleotide biosynthesis, ADP/GDP/CDP/UDP => dATP/dGTP/dCTP/dUTP (M00053)
* Pyrimidine deoxyribonucleotide biosynthesis, UDP => dTTP (M00938)
